Folate biosynthesis - Typha angustifolia (narrow-leaf cattail)
KEGG pathway tang00790
Organism: Typha angustifolia (narrow-leaf cattail) (Eukaryotes > Plants > Monocots > Cattail family)
Projected from a reference pathway through KEGG orthologs, so not all of it need apply to this organism.
Only part of this genome's gene assignments is listed here.
Class: Metabolism > Metabolism of cofactors and vitamins

Molybdenum cofactor biosynthesis, GTP => molybdenum cofactor (module M00880, complete in this genome):
(1) GTP => (8S)-3',8-Cyclo-7,8-dihydroguanosine 5'-triphosphate. GTP + S-Adenosyl-L-methionine + Reduced acceptor <=> (8S)-3',8-Cyclo-7,8-dihydroguanosine 5'-triphosphate + 5'-Deoxyadenosine + L-Methionine + Acceptor (R09394, EC 4.1.99.22). Catalysed by GTP 3',8-cyclase: 140766621.
(2) (8S)-3',8-Cyclo-7,8-dihydroguanosine 5'-triphosphate => Precursor Z. (8S)-3',8-Cyclo-7,8-dihydroguanosine 5'-triphosphate + H2O <=> Precursor Z + Diphosphate (R11372, EC 4.6.1.17). Catalysed by cyclic pyranopterin monophosphate synthase: 140768125.
(3) Precursor Z => Molybdopterin. Precursor Z + 2 Thiocarboxy-[sulfur-carrier protein] <=> Molybdopterin + 2 Sulfur-carrier protein (R09395, EC 2.8.1.12). Catalysed by molybdopterin synthase catalytic subunit: 140760170.
(4) Molybdopterin => Adenylated molybdopterin. ATP + Molybdopterin <=> Diphosphate + Adenylated molybdopterin (R09726, EC 2.7.7.75). Catalysed by gephyrin: 140772130.
(5) Adenylated molybdopterin => Molybdoenzyme molybdenum cofactor. Adenylated molybdopterin + Molybdate <=> Molybdoenzyme molybdenum cofactor + AMP + H2O (R09735, EC 2.10.1.1). Catalysed by gephyrin: 140772130.

Further reactions:
  7,8-Dihydroneopterin 3'-triphosphate => 7,8-Dihydroneopterin. 7,8-Dihydroneopterin 3'-triphosphate + 3 H2O <=> 7,8-Dihydroneopterin + 3 Orthophosphate (R04620, EC 3.1.3.1). Catalysed by alkaline phosphatase D: 140772790.
  7,8-Dihydroneopterin => 6-(Hydroxymethyl)-7,8-dihydropterin. 7,8-Dihydroneopterin <=> Glycolaldehyde + 6-(Hydroxymethyl)-7,8-dihydropterin (R03504, EC 4.1.2.25). Catalysed by 7,8-dihydroneopterin aldolase/epimerase/oxygenase: 140769616.
  Dihydropteroate => Dihydrofolate. ATP + Dihydropteroate + L-Glutamate <=> ADP + Orthophosphate + Dihydrofolate (R02237, EC 6.3.2.12). Catalysed by dihydrofolate synthase: 140777136.
  7,8-Dihydroneopterin => 7,8-Dihydroxanthopterin. 7,8-Dihydroneopterin + Oxygen <=> 7,8-Dihydroxanthopterin + Formate + Glycolaldehyde (R11037, EC 1.13.11.81). Catalysed by 7,8-dihydroneopterin aldolase/epimerase/oxygenase: 140769616.
  7,8-Dihydroneopterin <=> 7,8-Dihydromonapterin (R11073, EC 5.1.99.8). Catalysed by 7,8-dihydroneopterin aldolase/epimerase/oxygenase: 140769616.
  Molybdoenzyme molybdenum cofactor => Thio-molybdenum cofactor. Molybdoenzyme molybdenum cofactor + L-Cysteine + Reduced acceptor + H+ <=> Thio-molybdenum cofactor + L-Alanine + H2O + Acceptor (R11583, EC 2.8.1.9). Catalysed by molybdenum cofactor sulfurtransferase: 140766624.
  Chorismate => 4-Amino-4-deoxychorismate. Chorismate + L-Glutamine <=> 4-Amino-4-deoxychorismate + L-Glutamate (R01716, EC 2.6.1.85). Catalysed by para-aminobenzoate synthetase: 140777745.
  THF-polyglutamate => Tetrahydrofolate. THF-polyglutamate + (n-1) H2O <=> Tetrahydrofolate + (n-1) L-Glutamate (R04242, EC 3.4.19.9). Catalysed by gamma-glutamyl hydrolase: 140760724.

Modules complete in this genome:
  Molybdenum cofactor biosynthesis, GTP => molybdenum cofactor (M00880)
